Cell cycle organisation > cell cycle control > regulation > regulatory factor (FBL17)
Ceratophyllum demersum, MapMan bin assignment (PLAZA 5.0)

Identifier: 13.1.2.5
Parent bin: Cell cycle organisation > cell cycle control > regulation

Genes assigned to this bin (2):
- CDE06G0297
- CDE02G4505
